Organism: Aminipila luticellarii. Proteins placed by automatic annotation (unreviewed entries).

Sub-pathway: D-ribose 5-phosphate from beta-D-ribopyranose
Step 1 of 2: D-ribose pyranase (EC 5.4.99.62). Genes: rbsD (EQM06_09140, A0A410PWX0)
  beta-D-ribopyranose = beta-D-ribofuranose [RHEA:25432]
Step 2 of 2: ribokinase (EC 2.7.1.15). Genes: rbsK (EQM06_00160, A0A410PS62)
  D-ribose + ATP = D-ribose 5-phosphate + ADP + H(+) [RHEA:13697]

Pathway: D-ribose degradation (carbohydrate metabolism) in Aminipila luticellarii.
